# Carbohydrate metabolism > starch metabolism > degradation > hydrolysis and phosphorolysis > starch-debranching activities > isoamylase (ISA3)

Organism: Cenchrus purpureus
Source: MapMan bin assignment (PLAZA 5.0)

Genes assigned to this bin (2):
- GWHGAORA047938
- GWHGAORA007825

Identifier: 3.2.3.3.2.1
Parent bin: Carbohydrate metabolism > starch metabolism > degradation > hydrolysis and phosphorolysis > starch-debranching activities
